L-glutamate biosynthesis via GLT pathway in Apiotrichum porosum

Class: Amino-acid biosynthesis. Proteins placed by automatic annotation (unreviewed entries).

Sub-pathway: L-glutamate from 2-oxoglutarate and L-glutamine (NAD(+) route)
Step 1 of 1: glutamate synthase (NADH) (EC 1.4.1.14). Genes: GLT1 (EHS24_007608, A0A427XUS6)
  2 L-glutamate + NAD(+) = L-glutamine + 2-oxoglutarate + NADH + H(+) [RHEA:13753]
